Organism: Tsuneonella mangrovi C9-11, genome GCF_002269345.1 (Alphaproteobacteria); 6 of 11 orthologous groups of one pathway present.

- ThiC, 4-amino-2-methyl-5-hydroxymethylpyrimidine (HMP) synthase ThiC (COG0422; EC 4.1.99.17): CJO11_RS11620 (WP_095012857.1, 610 aa)
- ThiD, Hydroxymethylpyrimidine/phosphomethylpyrimidine kinase (COG0351; EC 2.7.1.49;EC 2.7.4.7): CJO11_RS05710 (WP_095011852.1, 268 aa)
- ThiS, Sulfur carrier protein ThiS (COG2104): CJO11_RS08875 (WP_095012387.1, 330 aa)
- ThiE, Thiamine monophosphate synthase (COG0352; EC 2.5.1.3): CJO11_RS00190 (WP_095010888.1, 215 aa), CJO11_RS09990 (WP_240504428.1, 183 aa)
- ThiG, Thiazole synthase ThiGH, ThiG subunit (COG2022; EC 2.8.1.10): CJO11_RS08875 (WP_095012387.1, 330 aa)
- ThiL, Thiamine monophosphate kinase (COG0611; EC 2.7.4.16): CJO11_RS04385 (WP_095013211.1, 294 aa)
Not found in this genome: ThiI (COG0301), ThiH (COG1060), ThiM (COG2145), ThiN (COG1564), ThiR (COG1992)

Pathway or system: Thiamine biosynthesis.
